# Photosynthesis > photophosphorylation > linear electron flow > ferredoxin electron carrier activities > non-NADP-reduction-targeted ferredoxin (FdC)

Organism: Capsicum annuum
Source: MapMan bin assignment (PLAZA 5.0)

Genes assigned to this bin (2):
- CAN.G1659.5
- CAN.G1965.1

Identifier: 1.1.5.1.2
Parent bin: Photosynthesis > photophosphorylation > linear electron flow > ferredoxin electron carrier activities
